MapMan bin: Lipid metabolism > fatty acid biosynthesis > plastidial fatty acid synthase (ptFAS) system > ketoacyl-ACP synthase (ptKAS) activities > ketoacyl-ACP synthase III
Species: Miscanthus sinensis
Database: MapMan bin assignment (PLAZA 5.0)
Identifier: 5.1.4.2.3
Parent bin: Lipid metabolism > fatty acid biosynthesis > plastidial fatty acid synthase (ptFAS) system > ketoacyl-ACP synthase (ptKAS) activities

Genes assigned to this bin (2):
- Misin11G232400
- Misin12G246300
